Organism: Drosophila melanogaster. Proteins placed by automatic annotation (unreviewed entries).

Other members. Genes: Lipt1 (CG44243, A1ZAB7)

Pathway: protein lipoylation via exogenous pathway (protein modification) in Drosophila melanogaster.
